Enzyme classification
Utricularia gibba, MapMan bin assignment (PLAZA 5.0)

Identifier: 50
Child terms with annotated genes: Enzyme classification > EC_1 oxidoreductases (188); Enzyme classification > EC_2 transferases (202); Enzyme classification > EC_3 hydrolases (166); Enzyme classification > EC_4 lyases (26); Enzyme classification > EC_5 isomerases (12); Enzyme classification > EC_6 ligases (7)

Enzyme classification > EC_1 oxidoreductases (188):
unitig_0.g1145, unitig_0.g1419, unitig_0.g1420, unitig_0.g1421, unitig_0.g1426, unitig_0.g1466, unitig_0.g1536, unitig_0.g1541, unitig_0.g1549, unitig_0.g1712, unitig_0.g18, unitig_0.g1943, unitig_0.g2099, unitig_0.g2262, unitig_0.g2307, unitig_0.g369, unitig_0.g370, unitig_0.g618, unitig_0.g619, unitig_0.g801, unitig_0.g873, unitig_0.g897, unitig_0.g925, unitig_21.g20186, unitig_21.g20246,
unitig_21.g21064, unitig_22.g5080, unitig_22.g5107, unitig_22.g5201, unitig_22.g5202, unitig_22.g5588, unitig_22.g5730, unitig_22.g5912, unitig_22.g5913, unitig_22.g6124, unitig_22.g6126, unitig_22.g6298, unitig_22.g6299, unitig_22.g6625, unitig_22.g6784, unitig_22.g6785, unitig_22.g6946, unitig_25.g30565, unitig_26.g10069, unitig_26.g8926, unitig_26.g8984, unitig_26.g8995, unitig_26.g9001, unitig_26.g9071, unitig_26.g9138,
unitig_26.g9241, unitig_26.g9242, unitig_26.g9574, unitig_26.g9824, unitig_26.g9862, unitig_27.g24912, unitig_27.g24929, unitig_27.g25404, unitig_30.g34058, unitig_32.g10991, unitig_32.g11037, unitig_32.g11155, unitig_32.g11243, unitig_32.g11412, unitig_32.g11686, unitig_32.g11687, unitig_32.g11688, unitig_35.g30194, unitig_37.g12098, unitig_37.g12099, unitig_37.g12453, unitig_37.g12454, unitig_37.g12491, unitig_37.g12551, unitig_37.g12556,
unitig_37.g12730, unitig_37.g12733, unitig_37.g12735, unitig_41.g31643, unitig_46.g18138, unitig_46.g18619, unitig_46.g18623, unitig_46.g18624, unitig_52.g17220, unitig_578.g15869, unitig_578.g16238, unitig_578.g16272, unitig_578.g16545, unitig_578.g16546, unitig_60.g25409, unitig_60.g25754, unitig_61.g26116, unitig_61.g26123, unitig_61.g26251, unitig_61.g26252, unitig_62.g23115, unitig_62.g23116, unitig_62.g23117, unitig_62.g23126, unitig_62.g23157,
unitig_62.g23415, unitig_62.g23454, unitig_62.g23517, unitig_62.g23821, unitig_62.g23835, unitig_62.g23846, unitig_62.g23877, unitig_64.g29789, unitig_65.g29883, unitig_699.g19074, unitig_699.g19947, unitig_7.g29867, unitig_7.g29871, unitig_736.g22392, unitig_736.g22425, unitig_736.g22448, unitig_736.g22626, unitig_736.g22647, unitig_736.g22653, unitig_736.g22680, unitig_736.g22757, unitig_744.g23957, unitig_744.g23958, unitig_744.g24318, unitig_744.g24357,
unitig_744.g24429, unitig_744.g24562, unitig_746.g26587, unitig_746.g26662, unitig_746.g26663, unitig_747.g21249, unitig_747.g21317, unitig_747.g21522, unitig_747.g21752, unitig_747.g21803, unitig_747.g21818, unitig_748.g7033, unitig_748.g7247, unitig_748.g7322, unitig_748.g7353, unitig_748.g7573, unitig_748.g7598, unitig_748.g7618, unitig_748.g7623, unitig_748.g7629, unitig_748.g7630, unitig_748.g7749, unitig_748.g7955, unitig_748.g8447, unitig_748.g8525,
unitig_748.g8659, unitig_748.g8662, unitig_749.g13285, unitig_749.g13286, unitig_749.g13712, unitig_749.g13799, unitig_749.g13841, unitig_749.g13924, unitig_749.g14100, unitig_749.g14111, unitig_749.g14137, unitig_749.g14355, unitig_8.g2953, unitig_8.g3053, unitig_8.g3067, unitig_8.g3226, unitig_8.g3392, unitig_8.g4797, unitig_82.g27112, unitig_85.g27381, unitig_88.g27669, unitig_899.g14605, unitig_899.g14630, unitig_899.g14653, unitig_899.g14654,
unitig_899.g14684, unitig_899.g14685, unitig_899.g14686, unitig_899.g14843, unitig_899.g14988, unitig_899.g14999, unitig_899.g15030, unitig_899.g15314, unitig_899.g15315, unitig_899.g15333, unitig_899.g15358, unitig_90.g27564, unitig_92.g28128

Enzyme classification > EC_2 transferases (202):
unitig_37.g12757, unitig_52.g16825, unitig_747.g21497, unitig_62.g23872, unitig_27.g25039, unitig_0.g719, unitig_747.g21384, unitig_578.g15975, unitig_748.g7273, unitig_86.g29833, unitig_61.g26373, unitig_21.g20330, unitig_0.g2115, unitig_748.g7789, unitig_748.g7137, unitig_746.g26651, unitig_62.g23107, unitig_22.g6704, unitig_0.g447, unitig_899.g14669, unitig_22.g6644, unitig_0.g626, unitig_899.g14607, unitig_46.g18154, unitig_26.g9780,
unitig_27.g25355, unitig_52.g17264, unitig_26.g9869, unitig_736.g22628, unitig_32.g11312, unitig_22.g6728, unitig_8.g3363, unitig_60.g25663, unitig_736.g22950, unitig_749.g13608, unitig_699.g19184, unitig_0.g2366, unitig_21.g20196, unitig_32.g11079, unitig_26.g9935, unitig_578.g16038, unitig_22.g6743, unitig_8.g3388, unitig_749.g13607, unitig_8.g3548, unitig_46.g18723, unitig_747.g21242, unitig_60.g25709, unitig_8.g4687, unitig_22.g5352,
unitig_26.g9721, unitig_85.g27283, unitig_747.g21876, unitig_744.g24681, unitig_0.g139, unitig_37.g12360, unitig_748.g8491, unitig_699.g19067, unitig_37.g12696, unitig_85.g27415, unitig_749.g14284, unitig_0.g1598, unitig_52.g17693, unitig_61.g26013, unitig_8.g3618, unitig_744.g24270, unitig_52.g17573, unitig_92.g28263, unitig_32.g11482, unitig_26.g9781, unitig_0.g100, unitig_63.g29475, unitig_578.g16348, unitig_8.g3941, unitig_744.g24690,
unitig_46.g18322, unitig_747.g21798, unitig_899.g15573, unitig_26.g9934, unitig_75.g29316, unitig_736.g22451, unitig_747.g21170, unitig_26.g9414, unitig_22.g5746, unitig_748.g7143, unitig_747.g21313, unitig_32.g11650, unitig_26.g9717, unitig_90.g27516, unitig_0.g2809, unitig_27.g25394, unitig_22.g5114, unitig_699.g19970, unitig_0.g625, unitig_25.g30563, unitig_578.g16408, unitig_26.g8914, unitig_52.g17331, unitig_61.g26141, unitig_0.g1484,
unitig_899.g14608, unitig_22.g6751, unitig_37.g12116, unitig_899.g15467, unitig_21.g20443, unitig_899.g15164, unitig_0.g446, unitig_26.g9230, unitig_21.g20002, unitig_736.g22668, unitig_0.g677, unitig_22.g5609, unitig_21.g20070, unitig_0.g874, unitig_21.g20496, unitig_52.g17104, unitig_747.g21951, unitig_37.g12807, unitig_27.g25385, unitig_8.g4026, unitig_21.g20243, unitig_578.g16591, unitig_26.g9748, unitig_578.g16264, unitig_578.g16334,
unitig_0.g2137, unitig_0.g718, unitig_22.g5415, unitig_92.g28260, unitig_22.g5165, unitig_32.g11481, unitig_8.g2949, unitig_46.g18151, unitig_744.g24682, unitig_60.g25475, unitig_60.g25560, unitig_61.g26329, unitig_62.g23132, unitig_26.g9319, unitig_578.g15746, unitig_748.g7203, unitig_26.g9232, unitig_748.g8672, unitig_744.g24680, unitig_699.g19252, unitig_26.g9486, unitig_0.g899, unitig_61.g26041, unitig_747.g21419, unitig_61.g26140,
unitig_77.g31484, unitig_699.g19456, unitig_747.g21372, unitig_748.g6992, unitig_62.g23648, unitig_699.g19609, unitig_21.g20731, unitig_0.g445, unitig_8.g4716, unitig_0.g2417, unitig_0.g2664, unitig_736.g22827, unitig_8.g3786, unitig_699.g19619, unitig_746.g26684, unitig_0.g493, unitig_749.g14189, unitig_26.g9135, unitig_37.g12801, unitig_899.g14483, unitig_0.g1599, unitig_37.g12808, unitig_699.g19818, unitig_749.g14365, unitig_32.g11166,
unitig_578.g16349, unitig_578.g15773, unitig_52.g17475, unitig_85.g27388, unitig_578.g16447, unitig_22.g5527, unitig_0.g1345, unitig_8.g3796, unitig_62.g23079, unitig_62.g23749, unitig_0.g1234, unitig_748.g8252, unitig_0.g1625, unitig_746.g26553, unitig_32.g11623, unitig_0.g2513, unitig_61.g26333, unitig_21.g20544, unitig_26.g9626, unitig_60.g25460, unitig_8.g4662, unitig_37.g12013, unitig_85.g27356, unitig_26.g9767, unitig_37.g12010,
unitig_61.g26427, unitig_27.g25386

Enzyme classification > EC_3 hydrolases (166):
unitig_46.g18498, unitig_0.g1758, unitig_26.g9157, unitig_736.g22476, unitig_26.g9539, unitig_52.g17438, unitig_22.g5231, unitig_32.g10910, unitig_27.g25286, unitig_746.g26598, unitig_736.g22472, unitig_749.g13499, unitig_0.g776, unitig_61.g26305, unitig_899.g15403, unitig_22.g6297, unitig_26.g8899, unitig_52.g17762, unitig_0.g2177, unitig_0.g847, unitig_747.g21562, unitig_26.g9725, unitig_76.g29076, unitig_21.g20519, unitig_899.g14784,
unitig_61.g26304, unitig_32.g11207, unitig_749.g13520, unitig_578.g15678, unitig_699.g19402, unitig_8.g4660, unitig_37.g13101, unitig_578.g16526, unitig_747.g21602, unitig_578.g16280, unitig_26.g10180, unitig_37.g12644, unitig_899.g14862, unitig_88.g27624, unitig_22.g5205, unitig_46.g18600, unitig_85.g27289, unitig_8.g5009, unitig_0.g921, unitig_22.g6687, unitig_52.g17325, unitig_899.g15392, unitig_62.g23245, unitig_736.g22323, unitig_0.g2201,
unitig_27.g25285, unitig_1.g29357, unitig_62.g23156, unitig_32.g11760, unitig_899.g14866, unitig_0.g612, unitig_699.g19344, unitig_744.g24701, unitig_37.g12627, unitig_0.g2506, unitig_699.g19517, unitig_46.g18395, unitig_0.g1476, unitig_26.g10118, unitig_26.g10290, unitig_0.g2657, unitig_26.g9293, unitig_61.g26381, unitig_8.g3416, unitig_26.g8868, unitig_748.g7030, unitig_8.g4885, unitig_747.g21179, unitig_0.g2228, unitig_52.g17440,
unitig_22.g6265, unitig_32.g11210, unitig_699.g19297, unitig_85.g27247, unitig_0.g406, unitig_744.g24150, unitig_0.g1116, unitig_748.g8126, unitig_748.g7672, unitig_22.g5840, unitig_0.g1115, unitig_899.g14633, unitig_0.g2027, unitig_60.g25608, unitig_37.g12881, unitig_46.g18787, unitig_744.g24491, unitig_37.g12923, unitig_52.g17596, unitig_52.g17387, unitig_750.g28497, unitig_22.g6514, unitig_32.g10909, unitig_899.g14681, unitig_748.g8319,
unitig_0.g476, unitig_22.g5491, unitig_578.g16448, unitig_0.g250, unitig_749.g14342, unitig_748.g7158, unitig_26.g9538, unitig_746.g26853, unitig_699.g19257, unitig_26.g9743, unitig_92.g28211, unitig_749.g14343, unitig_748.g8637, unitig_22.g5345, unitig_749.g13449, unitig_61.g26300, unitig_749.g13171, unitig_26.g9522, unitig_899.g15443, unitig_0.g545, unitig_22.g6155, unitig_0.g1585, unitig_60.g25662, unitig_88.g27787, unitig_746.g26854,
unitig_748.g7719, unitig_62.g23445, unitig_60.g25859, unitig_746.g26786, unitig_0.g683, unitig_747.g21592, unitig_699.g19505, unitig_26.g9326, unitig_8.g2945, unitig_21.g20664, unitig_749.g13975, unitig_744.g24556, unitig_37.g11972, unitig_699.g19620, unitig_22.g6686, unitig_21.g20308, unitig_736.g22324, unitig_22.g6568, unitig_26.g9424, unitig_899.g14538, unitig_22.g6176, unitig_26.g10228, unitig_0.g1278, unitig_747.g21524, unitig_748.g7352,
unitig_8.g3789, unitig_747.g21247, unitig_26.g10202, unitig_578.g16450, unitig_27.g25249, unitig_61.g26359, unitig_0.g1500, unitig_578.g16693, unitig_26.g9309, unitig_749.g14216, unitig_26.g10371, unitig_749.g13476, unitig_62.g23624, unitig_37.g12459, unitig_0.g991, unitig_699.g19784

Enzyme classification > EC_4 lyases (26):
- unitig_0.g2792
- unitig_0.g995
- unitig_22.g5115
- unitig_26.g9421
- unitig_32.g11660
- unitig_32.g11685
- unitig_37.g12506
- unitig_46.g18713
- unitig_46.g18774
- unitig_578.g15790
- unitig_578.g16386
- unitig_578.g16391
- unitig_61.g26021
- unitig_63.g29482
- unitig_736.g22462
- unitig_744.g24120
- unitig_746.g26809
- unitig_746.g26810
- unitig_747.g21417
- unitig_748.g7850
- unitig_749.g13601
- unitig_749.g13602
- unitig_8.g4135
- unitig_8.g4336
- unitig_8.g4337
- unitig_899.g15533

Enzyme classification > EC_5 isomerases (12):
- unitig_26.g10186
- unitig_26.g9078
- unitig_26.g10081
- unitig_22.g6524
- unitig_899.g14915
- unitig_26.g10185
- unitig_736.g22470
- unitig_52.g17320
- unitig_62.g23250
- unitig_699.g19474
- unitig_11.g32407
- unitig_32.g11597

Enzyme classification > EC_6 ligases (7):
unitig_0.g1137 unitig_21.g20767 unitig_22.g5473 unitig_578.g16633 unitig_61.g26198 unitig_744.g24617 unitig_747.g21323
